One subsystem of EMBL GEMs Pseudarcicella hirudinis E92 LMG 26720 CCM 7988, a genome-scale metabolic model of Pseudarcicella hirudinis E92 LMG 26720 CCM 7988: 12 reactions and 15 genes.
The model file names no subsystems; reactions are grouped by the subsystem or pathway that their identifiers have in BiGG, VMH, KEGG or MetaCyc, so a group may be only a fragment of its pathway.

1. Aspartate kinase, EC 2.7.2.4
   L-Aspartate + ATP <-> 4-Phospho-L-aspartate + ADP  (cytosol)
   Genes: WP_092013460.1 or WP_092018385.1

2. Aspartate-semialdehyde dehydrogenase, EC 1.2.1.11
   L-Aspartate 4-semialdehyde + NADP+ + Phosphate <-> 4-Phospho-L-aspartate + H+ + NADPH  (cytosol)
   Genes: WP_092014341.1

3. L-allo-threonine dehydrogenase, EC 1.1.1.381
   L-Allo-threonine + NADP+ <-> L-2-Amino-3-oxobutanoate + H+ + NADPH  (cytosol)
   Genes: WP_092013519.1

4. Homoserine dehydrogenase (NADPH), EC 1.1.1.3
   L-Homoserine + NADP+ <-> L-Aspartate 4-semialdehyde + H+ + NADPH  (cytosol)
   Genes: WP_092013460.1

5. Dihydrodipicolinate synthase
   L-Aspartate 4-semialdehyde + Pyruvate -> 2,3-Dihydrodipicolinate + H+ + 2 H2O  (cytosol)
   Genes: WP_092017612.1 or WP_092018144.1

6. Dihydrodipicolinate reductase (NADPH), EC 1.3.1.26
   2,3-Dihydrodipicolinate + H+ + NADPH -> NADP+ + 2,3,4,5-Tetrahydrodipicolinate  (cytosol)
   Genes: WP_092018053.1

7. Tetrahydrodipicolinate succinylase, EC 2.3.1.117
   H2O + Succinyl-CoA + 2,3,4,5-Tetrahydrodipicolinate -> CoA + N-Succinyl-2-L-amino-6-oxoheptanedioate  (cytosol)
   Genes: WP_092010950.1 or WP_092011125.1

8. Succinyldiaminopimelate transaminase, EC 2.6.1.17
   2-Oxoglutarate + N-Succinyl-LL-2,6-diaminoheptanedioate <-> L-Glutamate + N-Succinyl-2-L-amino-6-oxoheptanedioate  (cytosol)
   Genes: WP_092012182.1

9. Succinyl-diaminopimelate desuccinylase, EC 3.5.1.18
   H2O + N-Succinyl-LL-2,6-diaminoheptanedioate -> LL-2,6-Diaminoheptanedioate + Succinate  (cytosol)
   Genes: WP_092017014.1 or WP_092019543.1

10. Diaminopimelate epimerase, EC 5.1.1.7
   LL-2,6-Diaminoheptanedioate <-> Meso-2,6-Diaminoheptanedioate  (cytosol)
   Genes: WP_092017662.1

11. Diaminopimelate decarboxylase, EC 4.1.1.20
   Meso-2,6-Diaminoheptanedioate + H+ -> CO2 + L-Lysine  (cytosol)
   Genes: WP_092016180.1

12. Threonine synthase, EC 4.2.3.1
   H2O + O-Phospho-L-homoserine -> Phosphate + L-Threonine  (cytosol)
   Genes: WP_092018692.1

Subsystem: Threonine and Lysine Metabolism